L-homocysteine biosynthesis in Bondarzewia mesenterica

Class: Amino-acid biosynthesis. Proteins placed by automatic annotation (unreviewed entries).

Sub-pathway: L-homocysteine from S-adenosyl-L-homocysteine
Step 1 of 1: adenosylhomocysteinase (EC 3.13.2.1). Genes: EW146_g3481 (A0A4S4LXE8)
  S-adenosyl-L-homocysteine + H2O = L-homocysteine + adenosine [RHEA:21708]
